Organism: Epilithonimonas hominis. Proteins placed by automatic annotation (unreviewed entries).

Member: glycine hydroxymethyltransferase (EC 2.1.2.1). Genes: glyA (SAMN05421793_10641, A0A1H6IDX4)
  (6R)-5,10-methylene-5,6,7,8-tetrahydrofolate + glycine + H2O = (6S)-5,6,7,8-tetrahydrofolate + L-serine [RHEA:15481]
Member: methylenetetrahydrofolate reductase (NADH) (EC 1.5.1.54); methylenetetrahydrofolate reductase [NAD(P)H] (EC 1.5.1.20). Genes: SAMN05421793_11256 (A0A1H6JCV9)
  (6S)-5-methyl-5,6,7,8-tetrahydrofolate + NAD(+) = (6R)-5,10-methylene-5,6,7,8-tetrahydrofolate + NADH + H(+) [RHEA:19821]
Member: methenyltetrahydrofolate cyclohydrolase (EC 3.5.4.9); methylenetetrahydrofolate dehydrogenase (NADP(+)) (EC 1.5.1.5). Genes: folD (SAMN05421793_11737, A0A1H6JYY1)
  (6R)-5,10-methenyltetrahydrofolate + H2O = (6R)-10-formyltetrahydrofolate + H(+) [RHEA:23700]
  (6R)-5,10-methylene-5,6,7,8-tetrahydrofolate + NADP(+) = (6R)-5,10-methenyltetrahydrofolate + NADPH [RHEA:22812]

Pathway: tetrahydrofolate interconversion (one-carbon metabolism) in Epilithonimonas hominis.
